Organism: Asparagus officinalis
Source: MapMan bin assignment (PLAZA 5.0)

Genes assigned to this bin (1):
- evm.TU.AsparagusV1_08.3204.V1.1

MapMan bin: RNA processing > ribonuclease activities > RNA-dependent RNase P complex > component POP1
Identifier: 16.6.3.1
Parent bin: RNA processing > ribonuclease activities > RNA-dependent RNase P complex
